Dioxin degradation - Klebsiella grimontii
KEGG pathway kgr00621
Organism: Klebsiella grimontii (Prokaryotes > Bacteria > Enterobacteria > Klebsiella)
Projected from a reference pathway through KEGG orthologs, so not all of it need apply to this organism.
Class: Metabolism > Xenobiotics biodegradation and metabolism

Reactions
* 2-Hydroxy-2,4-pentadienoate => 4-Hydroxy-2-oxopentanoate. 2-Hydroxy-2,4-pentadienoate + H2O <=> 4-Hydroxy-2-oxopentanoate (R02601, EC 4.2.1.80). Catalysed by 2-keto-4-pentenoate hydratase: mhpD (JJJ10_12070).
* Acetaldehyde => Acetyl-CoA. Acetaldehyde + CoA + NAD+ <=> Acetyl-CoA + NADH + H+ (R00228, EC 1.2.1.10). Catalysed by acetaldehyde dehydrogenase: JJJ10_12075.
* 2-Hydroxymuconate <=> gamma-Oxalocrotonate (R03966, EC 5.3.2.6). Catalysed by 4-oxalocrotonate tautomerase: JJJ10_13930, pptA (JJJ10_14770).
